Nucleotide salvage pathway in Prevotella oulorum ATCC 43324
Subsystem of AGORA2 Prevotella oulorum ATCC 43324, a genome-scale metabolic model of Prevotella oulorum ATCC 43324, version 2.01. It holds 4 reactions and 3 genes.
Reactions are grouped by the subsystem they have in other AGORA2 strains.

- Adenine + 5-Phospho-alpha-D-ribose 1-diphosphate -> AMP + Diphosphate in the cytoplasm. Adenine Phosphoribosyltransferase (EC 2.4.2.7, 2.4.2.8), encoded by B5D19_RS02560.
- Guanine + 5-Phospho-alpha-D-ribose 1-diphosphate -> GMP + Diphosphate in the cytoplasm. Guanine Phosphoribosyltransferase (EC 2.4.2.22, 2.4.2.7, 2.4.2.8), encoded by B5D19_RS05380.
- Hypoxanthine + 5-Phospho-alpha-D-ribose 1-diphosphate -> IMP + Diphosphate in the cytoplasm. Hypoxanthine Phosphoribosyltransferase (Hypoxanthine) (EC 2.4.2.8), encoded by B5D19_RS05380.
- 5-Phospho-alpha-D-ribose 1-diphosphate + uracil -> Diphosphate + UMP in the cytoplasm. uracil phosphoribosyltransferase (EC 2.4.2.9), encoded by B5D19_RS01670 and unknown gene.

Genes: B5D19_RS02560, B5D19_RS05380, B5D19_RS01670